Type II secretion/Type IV pili in Candidatus Methylospira mobilis Shm1

Genome GCF_009498235.1 (Gammaproteobacteria); 18 of 27 orthologous groups present.

- FimT, Type IV pilus assembly protein FimT or FimU (COG4970): F6R98_RS06235 (WP_153248253.1, 149 aa), F6R98_RS21705 (WP_194269993.1, 200 aa)
- GspC, Type II secretion system/type IV pili GspC/PulC/PilP protein, contains PDZ domain (COG3031): F6R98_RS06200 (WP_153248247.1, 178 aa)
- GspD, Type II/type III secretion systems/type IV pilus secretin GspD/PulD/PilQ/YscC/InvG/EscC/HrcC,GspD/ SctC family (COG1450): F6R98_RS06205 (WP_153248248.1, 823 aa), F6R98_RS06210 (WP_194270169.1, 763 aa)
- GspE, Type II secretion system/type IV pilus assembly ATPase GspE/PulE/PilB (COG2804): F6R98_RS06215 (WP_315698999.1, 544 aa), F6R98_RS18425 (WP_153250317.1, 561 aa)
- GspF, Type II secretion system/type IV pilus membrane platform protein GspF/PulF/PilC (COG1459): F6R98_RS06225 (WP_153248251.1, 405 aa), F6R98_RS18430 (WP_153250318.1, 403 aa)
- GspL, Type II secretion system/type IV pilus alignment protein GspL/PulL/PilM (COG4972): F6R98_RS07835 (WP_153248537.1, 320 aa)
- GspM, Type II secretion system/type IV pilus alignment protein GspM/PulM/PilN (COG3166): F6R98_RS06190 (WP_153248245.1, 363 aa), F6R98_RS07830 (WP_153248536.1, 191 aa)
- GspO, Type II secretion system/type IV prepilin peptidase GspO/PulO/PilD (COG1989): F6R98_RS03300 (WP_153247755.1, 293 aa)
- GspO, Type II secretion system/type IV prepilin peptidase GspO/PulO/PilD (COG2165): F6R98_RS06230 (WP_153248252.1, 147 aa), F6R98_RS06240 (WP_228125127.1, 139 aa)
- ComE, Type II secretion system/DNA uptake membrane channel ComE/HofQ (COG4796): F6R98_RS07815 (WP_153248533.1, 704 aa)
- PilO, Type II secretion system/type IV pilus alignment protein PilO (COG3167): F6R98_RS07825 (WP_153248535.1, 206 aa)
- FimV, Type IV pilus assembly protein FimV (COG3170): F6R98_RS11415 (WP_153249130.1, 1813 aa), F6R98_RS12480 (WP_153249306.1, 579 aa), F6R98_RS15675 (WP_194269975.1, 522 aa)
- PilE, Type IV pilus minor pilin/pseudopilin PilE (COG4968): F6R98_RS11595 (WP_153249160.1, 172 aa), F6R98_RS17250 (WP_153250123.1, 149 aa)
- PilF, Type IV pilus assembly pilotin PilF, contains TPR repeats (COG3063): F6R98_RS04720 (WP_153247996.1, 568 aa), F6R98_RS13400 (WP_153249467.1, 742 aa), F6R98_RS14035 (WP_153249574.1, 1914 aa), F6R98_RS17020 (WP_153250080.1, 266 aa)
- PilT, Type IV pilus retraction ATPase PilT/PilU (COG2805): F6R98_RS03225 (WP_153247742.1, 343 aa)
- PilV, Type IV pilus minor pilin/pseudopilin PilV (COG4967): F6R98_RS17060 (WP_153250087.1, 155 aa)
- PilW, Type IV pilus minor pilin/pseudopilin PilW (COG4966): F6R98_RS17260 (WP_153250125.1, 346 aa)
- PilX, Type IV pilus assembly protein PilX (COG4726): F6R98_RS17255 (WP_153250124.1, 192 aa)
Not found in this genome: EpsS (COG6003), GspN (COG6001), GspS (COG6002), PulJ (COG4795), PilA (COG4969), PilJ (COG6004), PilY1 (COG3419), PilX2 (COG6006), PilY2 (COG6005)
